A KEGG organism pathway
Organism: Ctenopharyngodon idella (grass carp) (Eukaryotes > Animals > Fishes > Cypriniformes)
Projected from a reference pathway through KEGG orthologs, so not all of it need apply to this organism.

Reaction sequence 1:
Step 1: 3-Phospho-D-glycerate <=> 3-Phosphonooxypyruvate. 3-Phospho-D-glycerate + NAD+ <=> 3-Phosphonooxypyruvate + NADH + H+ (R01513, EC 1.1.1.95). Catalysed by D-3-phosphoglycerate dehydrogenase / 2-oxoglutarate reductase: phgdh (127518591).
Step 2: 3-Phosphonooxypyruvate <=> O-Phospho-L-serine. O-Phospho-L-serine + 2-Oxoglutarate <=> 3-Phosphonooxypyruvate + L-Glutamate (R04173, EC 2.6.1.52). Catalysed by phosphoserine aminotransferase: psat1 (127513397).
Step 3: O-Phospho-L-serine => L-Serine. O-Phospho-L-serine + H2O <=> L-Serine + Orthophosphate (R00582, EC 3.1.3.3). Catalysed by phosphoserine phosphatase: psph (127495401).

Reaction sequence 2:
Step 1: Choline => Betaine aldehyde. Choline + Acceptor <=> Betaine aldehyde + Reduced acceptor (R01025, EC 1.1.99.1). Catalysed by choline dehydrogenase: chdh (127517658).
Step 2: Betaine aldehyde => Betaine. Betaine aldehyde + NAD+ + H2O <=> Betaine + NADH + 2 H+ (R02565, EC 1.2.1.8). Catalysed by aldehyde dehydrogenase family 7 member A1: aldh7a1 (127520570). Alternatively: Betaine aldehyde + NADP+ + H2O <=> Betaine + NADPH + 2 H+ (R02566, EC 1.2.1.8). Catalysed by aldehyde dehydrogenase family 7 member A1: aldh7a1.

Reaction sequence 3:
Step 1: Glycine + Lipoylprotein <=> [Protein]-S8-aminomethyldihydrolipoyllysine + CO2 (R03425, EC 1.4.4.2). Catalysed by glycine cleavage system P protein (glycine dehydrogenase): gldc (127512970).
Step 2: [Protein]-S8-aminomethyldihydrolipoyllysine + Tetrahydrofolate <=> Dihydrolipoylprotein + 5,10-Methylenetetrahydrofolate + Ammonia (R04125, EC 2.1.2.10). Catalysed by glycine cleavage system T protein (aminomethyltransferase): amt (127517731).
Step 3: Dihydrolipoylprotein => Lipoylprotein. Dihydrolipoylprotein + NAD+ <=> Lipoylprotein + NADH + H+ (R03815, EC 1.8.1.4). Catalysed by dihydrolipoyl dehydrogenase: dldh (127507420).
Step 4: From the substrate of step 2: Glycine + Tetrahydrofolate => Ammonia + 5,10-Methylenetetrahydrofolate. Glycine + Tetrahydrofolate + NAD+ <=> 5,10-Methylenetetrahydrofolate + Ammonia + CO2 + NADH + H+ (R01221, EC 1.4.1.27). Catalysed by glycine cleavage system P protein (glycine dehydrogenase): gldc; dihydrolipoyl dehydrogenase: dldh; glycine cleavage system T protein (aminomethyltransferase): amt; glycine cleavage system H protein: gcsha (127499498), gcshb (127515742).

Reaction sequence 4:
Step 1: Betaine => N,N-Dimethylglycine. Betaine + L-Homocysteine <=> N,N-Dimethylglycine + L-Methionine (R02821, EC 2.1.1.5). Catalysed by betaine-homocysteine S-methyltransferase: bhmt (127504046).
Step 2: N,N-Dimethylglycine => Sarcosine. N,N-Dimethylglycine + Tetrahydrofolate + Electron-transferring flavoprotein <=> Sarcosine + 5,10-Methylenetetrahydrofolate + Reduced electron-transferring flavoprotein (R01565, EC 1.5.8.4). Catalysed by dimethylglycine dehydrogenase: dmgdh (127504041).
Step 3: Sarcosine => Glycine. Sarcosine + Tetrahydrofolate + Electron-transferring flavoprotein <=> Glycine + 5,10-Methylenetetrahydrofolate + Reduced electron-transferring flavoprotein (R00611, EC 1.5.8.3). Catalysed by sarcosine dehydrogenase: sardh (127521118).

Reaction sequence 5:
Step 1: L-Serine + L-Homocysteine => L-Cystathionine. L-Serine + L-Homocysteine <=> L-Cystathionine + H2O (R01290, EC 4.2.1.22). Catalysed by cystathionine beta-synthase: cbsb (127518823).
Step 2: L-Cystathionine <=> L-Cysteine. L-Cystathionine + H2O <=> L-Cysteine + Ammonia + 2-Oxobutanoate (R01001, EC 4.4.1.1). Catalysed by cystathionine gamma-lyase: 127514791, 127514792.

Reaction sequence 6:
Step 1: L-Arginine => Guanidinoacetate. L-Arginine + Glycine <=> L-Ornithine + Guanidinoacetate (R00565, EC 2.1.4.1). Catalysed by glycine amidinotransferase: gatm (127499773).
Step 2: Guanidinoacetate => Creatine. S-Adenosyl-L-methionine + Guanidinoacetate <=> S-Adenosyl-L-homocysteine + Creatine (R01883, EC 2.1.1.2). Catalysed by guanidinoacetate N-methyltransferase: gamt (127522589).
Step 3: Creatine => Phosphocreatine. ATP + Creatine <=> ADP + Phosphocreatine (R01881, EC 2.7.3.2). Catalysed by creatine kinase: ckbb (127502034), ckmt1 (127507588), ckmt2b (127513617), ckmt2a (127520303), ckba (127524445); creatine kinase M-type: ckmb (127495087).
Step 4: Phosphocreatine => Creatinine. Phosphocreatine <=> Creatinine + Orthophosphate (R07420). Non-enzymatic.

Reaction sequence 7 (genes listed for only part of it):
Step 1: Betaine => N,N-Dimethylglycine. Reaction R13016. No gene is listed for this step.
Step 2: N,N-Dimethylglycine => Sarcosine. Reaction R01565 (dmgdh), as in step 2 of reaction sequence 4.
Step 3: Sarcosine => Glycine. Sarcosine + H2O + Oxygen <=> Glycine + Formaldehyde + Hydrogen peroxide (R00610, EC 1.5.3.1). Catalysed by sarcosine oxidase / L-pipecolate oxidase: pipox (127495887).
Step 4: Glycine <=> L-Serine. 5,10-Methylenetetrahydrofolate + Glycine + H2O <=> Tetrahydrofolate + L-Serine (R00945, EC 2.1.2.1). Catalysed by glycine hydroxymethyltransferase: shmt1 (127509530), shmt2 (127513883).
Step 5: L-Serine => Pyruvate. L-Serine <=> Pyruvate + Ammonia (R00220, EC 4.3.1.17, 4.3.1.19). Catalysed by threonine dehydratase: 127525240; L-serine/L-threonine ammonia-lyase: sdsl (127499011).

Further reactions:
* L-Threonine <=> Glycine. L-Threonine <=> Glycine + Acetaldehyde (R00751, EC 4.1.2.48). Catalysed by threonine aldolase: tha1 (127523875).
* Glycine => Glyoxylate. Glycine + H2O + Oxygen <=> Glyoxylate + Ammonia + Hydrogen peroxide (R00366, EC 1.4.3.3). Catalysed by D-amino-acid oxidase: 127512514, dao.3 (127512516).
* Glycine <=> Sarcosine. S-Adenosyl-L-methionine + Glycine <=> S-Adenosyl-L-homocysteine + Sarcosine (R00367, EC 2.1.1.20). Catalysed by glycine N-methyltransferase: gnmt (127498492).
* Glycine <=> L-2-Amino-3-oxobutanoic acid. Acetyl-CoA + Glycine <=> CoA + L-2-Amino-3-oxobutanoic acid (R00371, EC 2.3.1.29). Catalysed by glycine C-acetyltransferase: gcat (127509083).
* Aminoacetone => Methylglyoxal. Aminoacetone + H2O + Oxygen <=> Methylglyoxal + Ammonia + Hydrogen peroxide (R02529, EC 1.4.3.21, 1.4.3.4). Catalysed by monoamine oxidase: maoa (127518883), si:ch211-127i16.2 (127520383); primary-amine oxidase: aoc2 (127508384).
* Glycine <=> Glyoxylate. Glycine + 2-Oxoglutarate <=> Glyoxylate + L-Glutamate (R00372, EC 2.6.1.44). Catalysed by alanine-glyoxylate transaminase / (R)-3-amino-2-methylpropionate-pyruvate transaminase: 127503860; alanine-glyoxylate transaminase / serine-glyoxylate transaminase / serine-pyruvate transaminase: 127494912, agxta (127514210), 127522069.
* Glycine => 5-Aminolevulinate. Succinyl-CoA + Glycine <=> 5-Aminolevulinate + CoA + CO2 (R00830, EC 2.3.1.37). Catalysed by 5-aminolevulinate synthase: alas1 (127522951).
* Glycine <=> L-Allothreonine. L-Allothreonine <=> Glycine + Acetaldehyde (R06171, EC 4.1.2.48). Catalysed by threonine aldolase: tha1.
* L-Threonine => 2-Oxobutanoate. L-Threonine <=> 2-Oxobutanoate + Ammonia (R00996, EC 4.3.1.19). Catalysed by threonine dehydratase: 127525240; L-serine/L-threonine ammonia-lyase: sdsl.
* L-Serine <=> Hydroxypyruvate. L-Serine + Pyruvate <=> Hydroxypyruvate + L-Alanine (R00585, EC 2.6.1.51). Catalysed by alanine-glyoxylate transaminase / serine-glyoxylate transaminase / serine-pyruvate transaminase: 127494912, agxta, 127522069.
* L-Serine <=> Glycine. L-Serine + Glyoxylate <=> Hydroxypyruvate + Glycine (R00588, EC 2.6.1.45). Catalysed by alanine-glyoxylate transaminase / serine-glyoxylate transaminase / serine-pyruvate transaminase: 127494912, agxta, 127522069.
* D-Serine <=> Pyruvate. D-Serine <=> Pyruvate + Ammonia (R00221, EC 4.3.1.18). Catalysed by D-serine ammonia-lyase: zgc:162816 (127522631).
* L-Serine => L-Cysteine. L-Serine + Hydrogen sulfide <=> L-Cysteine + H2O (R00891, EC 4.2.1.22). Catalysed by cystathionine beta-synthase: cbsb.
* D-Glycerate <=> Hydroxypyruvate. D-Glycerate + NAD+ <=> Hydroxypyruvate + NADH + H+ (R01388, EC 1.1.1.81). Catalysed by glyoxylate/hydroxypyruvate reductase: grhpra (127494055), grhprb (127514512).
* D-Glycerate <=> Hydroxypyruvate. D-Glycerate + NADP+ <=> Hydroxypyruvate + NADPH + H+ (R01392, EC 1.1.1.79, 1.1.1.81). Catalysed by glyoxylate/hydroxypyruvate reductase: grhpra, grhprb.
* D-Glycerate => 2-Phospho-D-glycerate. D-Glycerate + ATP <=> 2-Phospho-D-glycerate + ADP (R08572, EC 2.7.1.165). Catalysed by glycerate 2-kinase: glyctk (127514715).
* 2-Phospho-D-glycerate <=> 3-Phospho-D-glycerate (R01518, EC 5.4.2.11). Catalysed by 2,3-bisphosphoglycerate-dependent phosphoglycerate mutase: pgam2 (127503707), pgam1b (127519784), pgam1a (127524860); bisphosphoglycerate/phosphoglycerate mutase: bpgm (127507562).

The pathway described above: Glycine, serine and threonine metabolism - Ctenopharyngodon idella (grass carp)
KEGG pathway cide00260
Class: Metabolism > Amino acid metabolism

Modules complete in this genome:
* Serine biosynthesis, glycerate-3P => serine (M00020)
* Cysteine biosynthesis, homocysteine + serine => cysteine (M00338)
* Creatine pathway (M00047)
* Betaine biosynthesis, choline => betaine (M00555)
* Glycine cleavage system (M00621)
* Betaine metabolism, animals, betaine => glycine (M00974)
